Galactose metabolism in Fervidobacterium pennivorans DSM 9078

Class: Carbohydrate metabolism. Proteins placed by automatic annotation (unreviewed entries).

Member: UDP-glucose--hexose-1-phosphate uridylyltransferase (EC 2.7.7.12). Genes: Ferpe_0845 (H9UBR8)
  alpha-D-galactose 1-phosphate + UDP-alpha-D-glucose = alpha-D-glucose 1-phosphate + UDP-alpha-D-galactose [RHEA:13989]
Member: UDP-glucose 4-epimerase (EC 5.1.3.2). Genes: Ferpe_1485 (H9UDG1)
  UDP-alpha-D-glucose = UDP-alpha-D-galactose [RHEA:22168]
Other members. Genes: Ferpe_0462 (H9UAQ8)
